GDP-L-fucose biosynthesis via de novo pathway in Campylobacter armoricus

Class: Nucleotide-sugar biosynthesis. Proteins placed by automatic annotation (unreviewed entries).

Sub-pathway: GDP-L-fucose from GDP-alpha-D-mannose
Step 2 of 2: GDP-L-fucose synthase (EC 1.1.1.271). Genes: fcl (CARM_0279, A0A7L5HJ13), fcl (CARM_0278, A0A7L5HPR9)
  GDP-beta-L-fucose + NADP(+) = GDP-4-dehydro-alpha-D-rhamnose + NADPH + H(+) [RHEA:18885]
